# Phytohormone action > signalling peptides > NCRP (non-cysteine-rich-peptide) category > PNP-peptide activity > PNP precursor polypeptide

Organism: Solanum lycopersicum
Source: MapMan bin assignment (PLAZA 5.0)

Genes assigned to this bin (3):
- Solyc08g061060.3
- Solyc07g006390.3
- LOC101244398 (EG45-like domain containing protein)

Identifier: 11.10.1.12.1
Parent bin: Phytohormone action > signalling peptides > NCRP (non-cysteine-rich-peptide) category > PNP-peptide activity
